MapMan bin: Protein homeostasis > proteolysis > metallopeptidase activities > FtsH endopeptidase activities > FtsH plastidial protease complexes > component FtsH7/9
Species: Digitaria exilis
Database: MapMan bin assignment (PLAZA 5.0)
Identifier: 19.4.5.8.2.2
Parent bin: Protein homeostasis > proteolysis > metallopeptidase activities > FtsH endopeptidase activities > FtsH plastidial protease complexes

Genes assigned to this bin (1):
- DexiUA01G0027910
